Organism: Shinella kummerowiae. Proteins placed by automatic annotation (unreviewed entries).

Sub-pathway: xanthine from guanine
Step 1 of 1: guanine deaminase (EC 3.5.4.3). Genes: guaD (GR138_07820, A0A6N8S8X1), guaD (GR138_04060, A0A6N8SBK7)
  guanine + H2O + H(+) = xanthine + NH4(+) [RHEA:14665]

Pathway: guanine degradation (purine metabolism) in Shinella kummerowiae.
